Organism: Anthoceros agrestis
Source: MapMan bin assignment (PLAZA 5.0)

Genes assigned to this bin (1):
- AagrBONN_evm.TU.Sc2ySwM_228.4220

MapMan bin: External stimuli response > drought > stomatal closure signalling > histone methylase (CAU1/PRMT5)
Identifier: 26.5.1.1
Parent bin: External stimuli response > drought > stomatal closure signalling
